# Protein homeostasis > proteolysis > cysteine-type peptidase activities > C97-class peptidase (PPPDE)

Organism: Ceratophyllum demersum
Source: MapMan bin assignment (PLAZA 5.0)

Genes assigned to this bin (12):
- CDE01G0173
- CDE02G0060
- CDE02G1098
- CDE02G2283
- CDE04G0046
- CDE04G0455
- CDE04G0463
- CDE05G0908
- CDE06G0575
- CDE07G1341
- CDE07G1722
- CDE09G0978

Identifier: 19.4.1.7
Parent bin: Protein homeostasis > proteolysis > cysteine-type peptidase activities
